L-tryptophan biosynthesis in Halomonas halmophila

Class: Amino-acid biosynthesis. Proteins placed by automatic annotation (unreviewed entries).

Sub-pathway: L-tryptophan from chorismate
Step 1 of 5: anthranilate synthase (EC 4.1.3.27). Genes: trpE (HHA01_04340, A0A4Y4EW87)
  chorismate + L-glutamine = anthranilate + pyruvate + L-glutamate + H(+) [RHEA:21732]
Step 2 of 5: anthranilate phosphoribosyltransferase (EC 2.4.2.18). Genes: trpD (HHA01_04360, A0A4Y4EUG2)
  N-(5-phospho-beta-D-ribosyl)anthranilate + diphosphate = 5-phospho-alpha-D-ribose 1-diphosphate + anthranilate [RHEA:11768]
Step 3 of 5: phosphoribosylanthranilate isomerase (EC 5.3.1.24). Genes: trpF (HHA01_08590, A0A4Y4EVG2)
  N-(5-phospho-beta-D-ribosyl)anthranilate = 1-(2-carboxyphenylamino)-1-deoxy-D-ribulose 5-phosphate [RHEA:21540]
Step 4 of 5: indole-3-glycerol-phosphate synthase (EC 4.1.1.48). Genes: trpC (HHA01_04370, A0A4Y4F1H4)
  1-(2-carboxyphenylamino)-1-deoxy-D-ribulose 5-phosphate + H(+) = (1S,2R)-1-C-(indol-3-yl)glycerol 3-phosphate + CO2 + H2O [RHEA:23476]
Step 5 of 5: tryptophan synthase (EC 4.2.1.20). Genes: trpB (HHA01_08600, A0A4Y4EXR5), trpA (HHA01_08610, A0A4Y4F243)
  (1S,2R)-1-C-(indol-3-yl)glycerol 3-phosphate + L-serine = D-glyceraldehyde 3-phosphate + L-tryptophan + H2O [RHEA:10532]
